Phosphatidylethanolamine biosynthesis in Pseudoalteromonas piratica

Class: Phospholipid metabolism. Proteins placed by automatic annotation (unreviewed entries).

Sub-pathway: phosphatidylethanolamine from CDP-diacylglycerol
Step 2 of 2: phosphatidylserine decarboxylase (EC 4.1.1.65). Genes: psd (OM33_05315, A0A0A7EDN3)
  a 1,2-diacyl-sn-glycero-3-phospho-L-serine + H(+) = a 1,2-diacyl-sn-glycero-3-phosphoethanolamine + CO2 [RHEA:20828]
